One subsystem of EMBL GEMs Clostridium cellulolyticum H10 H10 ATCC 35319, a genome-scale metabolic model of Clostridium cellulolyticum H10 H10 ATCC 35319: 4 reactions and 1 gene.
The model file names no subsystems; reactions are grouped by the subsystem or pathway that their identifiers have in BiGG, VMH, KEGG or MetaCyc, so a group may be only a fragment of its pathway.

reaction | equation | compartment | EC | gene rule | PMID
Allantoinase | Allantoin + H2O => Allantoate + H+ | cytosol | 3.5.2.5 | WP_015926001.1 | -
Nitrite Reductase (Ubiquinole-8, periplasm) | 3 Ubiquinol-8 [cytosol] + 2 H+ [periplasm] + Nitrite [periplasm] => 3 Ubiquinone-8 [cytosol] + 2 H2O [periplasm] + Ammonium [periplasm] | several | - | - | -
Nitrite Reductase (Menaquinole-8, periplasm) | 3 Menaquinol 8 [cytosol] + 2 H+ [periplasm] + Nitrite [periplasm] => 3 Menaquinone 8 [cytosol] + 2 H2O [periplasm] + Ammonium [periplasm] | several | - | - | -
Ureidoglycolate hydrolase | 2 H+ + H2O + (-)-Ureidoglycolate => CO2 + Glyoxylate + 2 Ammonium | cytosol | 3.5.3.19 | - | -

Subsystem: Nitrogen metabolism